7,8-dihydroneopterin triphosphate biosynthesis in Onchocerca flexuosa

Class: Cofactor biosynthesis. Proteins placed by automatic annotation (unreviewed entries).

Other members. Genes: OFLC_LOCUS6441 (A0A183HG27), X798_05042 (A0A238BTB3)
